Coenzyme A biosynthesis in Blastococcus haudaquaticus

Class: Cofactor biosynthesis. Proteins placed by automatic annotation (unreviewed entries).

Sub-pathway: CoA from (R)-pantothenate
Step 1 of 5: pantothenate kinase (EC 2.7.1.33). Genes: coaA (SAMN06272739_1442, A0A286GQX1), coaX (SAMN06272739_2772, A0A286H085)
  (R)-pantothenate + ATP = (R)-4'-phosphopantothenate + ADP + H(+) [RHEA:16373]
Step 3 of 5: phosphopantothenoylcysteine decarboxylase (EC 4.1.1.36); phosphopantothenate--cysteine ligase (CTP) (EC 6.3.2.5). Genes: coaBC (SAMN06272739_4077, A0A286H653)
  N-[(R)-4-phosphopantothenoyl]-L-cysteine + H(+) = (R)-4'-phosphopantetheine + CO2 [RHEA:16793]
  (R)-4'-phosphopantothenate + L-cysteine + CTP = N-[(R)-4-phosphopantothenoyl]-L-cysteine + CMP + diphosphate + H(+) [RHEA:19397]
Step 4 of 5: pantetheine-phosphate adenylyltransferase (EC 2.7.7.3). Genes: coaD (SAMN06272739_0125, A0A286GBY4)
  (R)-4'-phosphopantetheine + ATP + H(+) = 3'-dephospho-CoA + diphosphate [RHEA:19801]
Step 5 of 5: dephospho-CoA kinase (EC 2.7.1.24). Genes: coaE (SAMN06272739_4002, A0A286H5R9)
  3'-dephospho-CoA + ATP = ADP + CoA + H(+) [RHEA:18245]
